Pectin degradation in Bacteroides graminisolvens DSM 19988 = JCM 15093

Class: Glycan metabolism. Proteins placed by automatic annotation (unreviewed entries).

Sub-pathway: 2-dehydro-3-deoxy-D-gluconate from pectin
Step 1 of 5: pectinesterase (EC 3.1.1.11). Genes: JCM15093_1035 (A0A069D0J9), JCM15093_1577 (A0A069D858)
  [(1->4)-alpha-D-galacturonosyl methyl ester](n) + n H2O = [(1->4)-alpha-D-galacturonosyl](n) + n methanol + n H(+) [RHEA:22380]
Step 4 of 5: 5-dehydro-4-deoxy-D-glucuronate isomerase (EC 5.3.1.17). Genes: kduI (JCM15093_1071, A0A069CZ95)
  5-dehydro-4-deoxy-D-glucuronate = 3-deoxy-D-glycero-2,5-hexodiulosonate [RHEA:23896]
